L-cysteine biosynthesis in Polycladomyces abyssicola

Class: Amino-acid biosynthesis. Proteins placed by automatic annotation (unreviewed entries).

Sub-pathway: L-cysteine from L-serine
Step 1 of 2: serine O-acetyltransferase (EC 2.3.1.30). Genes: cysE (JIR001_01520, A0A8D5ZJB2)
  L-serine + acetyl-CoA = O-acetyl-L-serine + CoA [RHEA:24560]
Step 2 of 2: cysteine synthase (EC 2.5.1.47). Genes: cysK (JIR001_00890, A0A8D5UBA4), cysM (JIR001_06870, A0A8D5UEM7), JIR001_20580 (A0A8D5ZN19)
  O-acetyl-L-serine + hydrogen sulfide = L-cysteine + acetate [RHEA:14829]
